One subsystem of AGORA2 Bifidobacterium boum DSM 20432, a genome-scale metabolic model of Bifidobacterium boum DSM 20432, version 2.01: 16 reactions and 11 genes.

1. 4-amino-4-deoxychorismate synthase, EC 2.6.1.85
   chorismate + L-glutamine → 4-amino-4-deoxychorismate + L-glutamate  (cytosol)
   Genes: g.239935.CDS.1618
   MetaNetX MNXR30623

2. 4-aminobenzoate synthase, EC 4.1.3.38
   4-amino-4-deoxychorismate → 4-Aminobenzoate + H+ + Pyruvate  (cytosol)
   Genes: g.239935.CDS.1748
   MetaNetX MNXR467

3. dihydrofolate synthase, EC 6.3.2.12
   ATP + Dihydropteroate + L-glutamate → ADP + 7,8-Dihydrofolate + H+ + phosphate  (cytosol)
   Genes: g.239935.CDS.244 and g.239935.CDS.244
   MetaNetX MNXR32670

4. dihydrofolate reductase, EC 1.5.1.3
   7,8-Dihydrofolate + NADP+ ⇌ Folate + NADPH  (cytosol)
   Genes: g.239935.CDS.1340
   MetaNetX MNXR2269

5. Dihydrofolate Reductase, EC 1.5.1.3
   7,8-Dihydrofolate + H+ + NADPH ⇌ NADP+ + 5,6,7,8-Tetrahydrofolate  (cytosol)
   Genes: g.239935.CDS.1340
   Rhea 15012; KEGG R00939; MetaNetX MNXR97401

6. TetrahydrofolateL-glutamate gamma-ligase (ADP-forming), EC 6.3.2.17
   ATP + L-glutamate + 5,6,7,8-Tetrahydrofolate → ADP + H+ + phosphate + Tetrahydrofolyl-[Glu](2)  (cytosol)
   Genes: g.239935.CDS.244 and g.239935.CDS.244
   MetaNetX MNXR82872

7. Formate-Tetrahydrofolate Ligase, EC 6.3.2.17
   ATP + Formate + 5,6,7,8-Tetrahydrofolate → 10-Formyltetrahydrofolate + ADP + phosphate  (cytosol)
   Genes: g.239935.CDS.787
   MetaNetX MNXR2319

8. Folylpolyglutamate Synthetase (10Fthf), EC 6.3.2.17
   10-Formyltetrahydrofolate + ATP + 4 L-glutamate → 10-formyltetrahydrofolate-[Glu](5) + ADP + 3 H2O + H+ + phosphate  (cytosol)
   Genes: g.239935.CDS.244 and g.239935.CDS.244
   MetaNetX MNXR81305

9. Methenyltetrahydrofolate Cyclohydrolase, EC 3.5.4.9
   H2O + 5,10-Methenyltetrahydrofolate ⇌ 10-Formyltetrahydrofolate + H+  (cytosol)
   Genes: g.239935.CDS.787 or (g.239935.CDS.283 and g.239935.CDS.283)
   Rhea 23703; KEGG R01655; MetaNetX MNXR101748

10. Glutamate formiminotransferase (EC 2.1.2.5) @ Glutamate formyltransferase
   5-Formiminotetrahydrofolate + L-glutamate ⇌ N-Formimidoyl-L-glutamate + H+ + 5,6,7,8-Tetrahydrofolate  (cytosol)
   Genes: g.239935.CDS.1797
   MetaNetX MNXR32839

11. alkaline phosphatase (Dihydroneopterin), EC 3.1.3.1
   7,8-dihydroneopterin 3-triphosphate(4-) + 3 H2O → Dihydroneopterin + 2 H+ + 3 phosphate  (cytosol)
   Genes: g.239935.CDS.105
   MetaNetX MNXR603

12. dihydroneopterin aldolase, EC 4.1.2.25
   Dihydroneopterin → 2-Amino-4-hydroxy-6-hydroxymethyl-7,8-dihydropteridine + glycolaldehyde  (cytosol)
   Genes: g.239935.CDS.1337
   MetaNetX MNXR1567

13. 2-amino-4-hydroxy-6-hydroxymethyldihydropteridine diphosphokinase, EC 2.7.6.3
   2-Amino-4-hydroxy-6-hydroxymethyl-7,8-dihydropteridine + ATP → 2-Amino-4-hydroxy-6-hydroxymethyl-7,8-dihydropteridine diphosphate + AMP + H+  (cytosol)
   Genes: g.239935.CDS.1337
   MetaNetX MNXR55638

14. 5-Formethyltetrahydrofolate Cyclo-Ligase, EC 6.3.3.2
   5-formyltetrahydrofolate(2-) + ATP → ADP + 5,10-Methenyltetrahydrofolate + phosphate  (cytosol)
   Genes: g.239935.CDS.1289
   Rhea 10491; KEGG R02301; MetaNetX MNXR99668

15. Methylenetetrahydrofolate Dehydrogenase (NADP), EC 1.5.1.5
   5,10-Methylenetetrahydrofolate + NADP+ ⇌ 5,10-Methenyltetrahydrofolate + NADPH  (cytosol)
   Genes: g.239935.CDS.283 and g.239935.CDS.283
   Rhea 22815; KEGG R01220; MetaNetX MNXR101749

16. methylenetetrahydrofolate reductase NADPH2, EC 1.5.1.20
   5-Methyltetrahydrofolate + NADP+ ⇌ 2 H+ + 5,10-Methylenetetrahydrofolate + NADPH  (cytosol)
   Genes: g.239935.CDS.625
   MetaNetX MNXR3645

Subsystem: Folate metabolism